Pathway: O-Antigen nucleotide sugar biosynthesis - Paramagnetospirillum magneticum
KEGG pathway mag00541
Organism: Paramagnetospirillum magneticum (Prokaryotes > Bacteria > Alphaproteobacteria > Paramagnetospirillum)
Derived from the reference map by orthology, which does not show that the pathway is active here.
Class: Metabolism > Glycan biosynthesis and metabolism

## ADP-LDmanHep biosynthesis, sedoheptulose-7P => ADP-LDmanHep (module M00064, complete in this genome)
(1) Sedoheptulose 7-phosphate <=> D-glycero-beta-D-manno-Heptose 7-phosphate (R05645, EC 5.3.1.28). Catalysed by D-sedoheptulose 7-phosphate isomerase: amb0032, amb0103.
(2) D-glycero-beta-D-manno-Heptose 7-phosphate => D-glycero-beta-D-manno-Heptose 1,7-bisphosphate. ATP + D-glycero-beta-D-manno-Heptose 7-phosphate <=> ADP + D-glycero-beta-D-manno-Heptose 1,7-bisphosphate (R05646, EC 2.7.1.167). Catalysed by D-beta-D-heptose 7-phosphate kinase / D-beta-D-heptose 1-phosphate adenosyltransferase: amb0778.
(3) D-glycero-beta-D-manno-Heptose 1,7-bisphosphate => D-glycero-beta-D-manno-Heptose 1-phosphate. D-glycero-beta-D-manno-Heptose 1,7-bisphosphate + H2O <=> D-glycero-beta-D-manno-Heptose 1-phosphate + Orthophosphate (R05647, EC 3.1.3.82). Catalysed by D-glycero-D-manno-heptose 1,7-bisphosphate phosphatase: amb0146.
(4) D-glycero-beta-D-manno-Heptose 1-phosphate => ADP-D-glycero-beta-D-manno-heptose. ATP + D-glycero-beta-D-manno-Heptose 1-phosphate <=> Diphosphate + ADP-D-glycero-beta-D-manno-heptose (R05644, EC 2.7.7.70). Catalysed by D-beta-D-heptose 7-phosphate kinase / D-beta-D-heptose 1-phosphate adenosyltransferase: amb0778.
(5) ADP-D-glycero-beta-D-manno-heptose <=> ADP-L-glycero-beta-D-manno-heptose (R05176, EC 5.1.3.20). Catalysed by ADP-L-glycero-D-manno-heptose 6-epimerase: amb0596.

## dTDP-L-Rha biosynthesis, Glc-1P => dTDP-L-Rha (module M00793, complete in this genome)
(1) D-Glucose 1-phosphate => dTDP-glucose. dTTP + D-Glucose 1-phosphate <=> Diphosphate + dTDP-glucose (R02328, EC 2.7.7.24). Catalysed by glucose-1-phosphate thymidylyltransferase: amb0059.
(2) dTDP-glucose => dTDP-4-oxo-6-deoxy-D-glucose. dTDP-glucose <=> dTDP-4-oxo-6-deoxy-D-glucose + H2O (R06513, EC 4.2.1.46). Catalysed by dTDP-glucose 4,6-dehydratase: amb0058.
(3) dTDP-4-oxo-6-deoxy-D-glucose <=> dTDP-4-dehydro-beta-L-rhamnose (R06514, EC 5.1.3.13). Catalysed by dTDP-4-dehydrorhamnose 3,5-epimerase: amb0049, amb0124, amb1474.
(4) dTDP-4-dehydro-beta-L-rhamnose => dTDP-L-rhamnose. dTDP-L-rhamnose + NADP+ <=> dTDP-4-dehydro-beta-L-rhamnose + NADPH + H+ (R02777, EC 1.1.1.133). Catalysed by dTDP-4-dehydrorhamnose reductase: amb1473.

## GDP-L-Fuc biosynthesis, GDP-Man => GDP-L-Fuc (module M01016, complete in this genome)
(1) GDP-mannose => GDP-4-dehydro-6-deoxy-D-mannose. GDP-mannose <=> GDP-4-dehydro-6-deoxy-D-mannose + H2O (R00888, EC 4.2.1.47). Catalysed by GDPmannose 4,6-dehydratase: amb1076, amb1077.
(2) GDP-4-dehydro-6-deoxy-D-mannose => GDP-L-fucose. GDP-L-fucose + NADP+ <=> GDP-4-dehydro-6-deoxy-D-mannose + NADPH + H+ (R05692, EC 1.1.1.271). Catalysed by GDP-L-fucose synthase: amb0161, amb0799.

## CMP-KDO biosynthesis, ribulose-5P => CMP-KDO (module M00063, partly present)
(1) D-Ribulose 5-phosphate <=> D-Arabinose 5-phosphate. D-Arabinose 5-phosphate <=> D-Ribulose 5-phosphate (R01530, EC 5.3.1.13). Catalysed by arabinose-5-phosphate isomerase: amb3933.
(2) D-Arabinose 5-phosphate => 3-Deoxy-D-manno-octulosonate 8-phosphate. 3-Deoxy-D-manno-octulosonate 8-phosphate + Orthophosphate <=> Phosphoenolpyruvate + D-Arabinose 5-phosphate + H2O (R03254, EC 2.5.1.55). Catalysed by 2-dehydro-3-deoxyphosphooctonate aldolase (KDO 8-P synthase): amb1822.
(3) 3-Deoxy-D-manno-octulosonate 8-phosphate => 3-Deoxy-D-manno-octulosonate. Reaction R03350. No gene is listed for this step.
(4) 3-Deoxy-D-manno-octulosonate => CMP-3-deoxy-D-manno-octulosonate. CTP + 3-Deoxy-D-manno-octulosonate <=> Diphosphate + CMP-3-deoxy-D-manno-octulosonate (R03351, EC 2.7.7.38). Catalysed by 3-deoxy-manno-octulosonate cytidylyltransferase (CMP-KDO synthetase): amb0133, amb4168.

## GDP-DDmanHep biosynthesis, sedoheptulose-7P => GDP-DDmanHep (module M01028, partly present)
(1) Sedoheptulose 7-phosphate <=> D-glycero-alpha-D-manno-Heptose 7-phosphate (R09769, EC 5.3.1.28). Catalysed by D-sedoheptulose 7-phosphate isomerase: amb0032, amb0103.
(2) D-glycero-alpha-D-manno-Heptose 7-phosphate => D-glycero-alpha-D-manno-Heptose 1,7-bisphosphate. D-glycero-alpha-D-manno-Heptose 7-phosphate + ATP <=> D-glycero-alpha-D-manno-Heptose 1,7-bisphosphate + ADP (R09770, EC 2.7.1.168). Catalysed by D-glycero-alpha-D-manno-heptose-7-phosphate kinase: amb1073.
(3) D-glycero-alpha-D-manno-Heptose 1,7-bisphosphate => D-glycero-alpha-D-manno-Heptose 1-phosphate. D-glycero-alpha-D-manno-Heptose 1,7-bisphosphate + H2O <=> D-glycero-alpha-D-manno-Heptose 1-phosphate + Orthophosphate (R09771, EC 3.1.3.83). Catalysed by D-glycero-D-manno-heptose 1,7-bisphosphate phosphatase: amb0146.
(4) D-glycero-alpha-D-manno-Heptose 1-phosphate => GDP-D-glycero-alpha-D-manno-heptose. Reaction R09772. No gene is listed for this step.

## UDP-GalNAcA biosynthesis, UDP-GlcNAc => UDP-GalNAcA (module M01036, partly present)
(1) UDP-N-acetyl-alpha-D-glucosamine => UDP-N-acetyl-2-amino-2-deoxy-D-glucuronate. UDP-N-acetyl-alpha-D-glucosamine + 2 NAD+ + H2O <=> UDP-N-acetyl-2-amino-2-deoxy-D-glucuronate + 2 NADH + 2 H+ (R00421, EC 1.1.1.136). Catalysed by UDP-N-acetyl-D-glucosamine/UDP-N-acetyl-D-galactosamine dehydrogenase: amb0144.
(2) UDP-N-acetyl-2-amino-2-deoxy-D-glucuronate <=> UDP-N-acetyl-D-galactosaminuronic acid. Reaction R08706. No gene is listed for this step.
(3) From the substrate of step 1: UDP-N-acetyl-alpha-D-glucosamine => UDP-N-acetyl-D-galactosamine. Reaction R00418. No gene is listed for this step.
(4) UDP-N-acetyl-D-galactosamine => UDP-N-acetyl-D-galactosaminuronic acid. UDP-N-acetyl-D-galactosamine + 2 NAD+ + H2O <=> UDP-N-acetyl-D-galactosaminuronic acid + 2 NADH + 2 H+ (R06894, EC 1.1.1.-). Catalysed by UDP-N-acetyl-D-glucosamine/UDP-N-acetyl-D-galactosamine dehydrogenase: amb0144.

## UDP-QuiNAc biosynthesis, UDP-GlcNAc => UDP-QuiNAc (module M01009, partly present)
(1) UDP-N-acetyl-alpha-D-glucosamine => UDP-2-acetamido-4-dehydro-2,6-dideoxyglucose. Reaction R10266. No gene is listed for this step.
(2) UDP-2-acetamido-4-dehydro-2,6-dideoxyglucose => UDP-2-acetamido-2,6-dideoxy-alpha-D-glucose. UDP-2-acetamido-4-dehydro-2,6-dideoxyglucose + NADPH + H+ <=> UDP-2-acetamido-2,6-dideoxy-alpha-D-glucose + NADP+ (R12556, EC 1.1.1.426). Catalysed by UDP-N-acetyl-alpha-D-quinovosamine dehydrogenase: amb0038. Alternatively: UDP-2-acetamido-4-dehydro-2,6-dideoxyglucose + NADH + H+ <=> UDP-2-acetamido-2,6-dideoxy-alpha-D-glucose + NAD+ (R12760, EC 1.1.1.426). Catalysed by UDP-N-acetyl-alpha-D-quinovosamine dehydrogenase: amb0038.

## Further reactions
* UDP-N-acetyl-alpha-D-glucosamine => UDP-2-acetamido-2,6-dideoxy-beta-L-arabino-hexos-4-ulose. UDP-N-acetyl-alpha-D-glucosamine <=> UDP-2-acetamido-2,6-dideoxy-beta-L-arabino-hexos-4-ulose + H2O (R09697, EC 4.2.1.115). Catalysed by UDP-N-acetylglucosamine 4,6-dehydratase: amb0716.
* UDP-glucose => UDP-glucuronate. UDP-glucose + H2O + 2 NAD+ <=> UDP-glucuronate + 2 NADH + 2 H+ (R00286, EC 1.1.1.22). Catalysed by UDPglucose 6-dehydrogenase: amb0576.
* D-Glucose 1-phosphate <=> CDP-glucose. CTP + D-Glucose 1-phosphate <=> Diphosphate + CDP-glucose (R00956, EC 2.7.7.33). Catalysed by glucose-1-phosphate cytidylyltransferase: amb0121.
* CDP-3,6-dideoxy-D-glucose <=> CDP-3,6-dideoxy-D-mannose (R04266, EC 5.1.3.10). Catalysed by CDP-paratose 2-epimerase: amb3785, amb3786.
* UDP-N-acetyl-2-amino-2-deoxy-D-glucuronate => UDP-2-acetamido-2-deoxy-alpha-D-ribo-hex-3-uluronate. UDP-N-acetyl-2-amino-2-deoxy-D-glucuronate + NAD+ <=> UDP-2-acetamido-2-deoxy-alpha-D-ribo-hex-3-uluronate + NADH + H+ (R10140, EC 1.1.1.335). Catalysed by UDP-N-acetyl-2-amino-2-deoxyglucuronate dehydrogenase: amb0131.
* GDP-4-dehydro-6-deoxy-D-mannose => GDP-4-dehydro-3,6-dideoxy-alpha-D-mannose. GDP-4-dehydro-6-deoxy-D-mannose + L-Glutamate <=> GDP-4-dehydro-3,6-dideoxy-alpha-D-mannose + 2-Oxoglutarate + Ammonia (R11409, EC 4.2.1.168). Catalysed by GDP-4-dehydro-6-deoxy-alpha-D-mannose 3-dehydratase: amb0793, amb1072.
* 2,4-Diacetamido-2,4,6-trideoxy-D-mannopyranose => N,N'-Diacetyllegionaminate. 2,4-Diacetamido-2,4,6-trideoxy-D-mannopyranose + Phosphoenolpyruvate + H2O <=> N,N'-Diacetyllegionaminate + Orthophosphate (R10304, EC 2.5.1.101). Catalysed by N,N'-diacetyllegionaminate synthase: amb0080.
* UDP-N-acetyl-alpha-D-glucosamine <=> UDP-N-acetyl-D-mannosamine (R00420, EC 5.1.3.14). Catalysed by UDP-N-acetylglucosamine 2-epimerase (non-hydrolysing): amb0102.
* D-Mannose 1-phosphate <=> GDP-mannose. GTP + D-Mannose 1-phosphate <=> Diphosphate + GDP-mannose (R00885, EC 2.7.7.13). Catalysed by mannose-1-phosphate guanylyltransferase / mannose-6-phosphate isomerase: amb0037.
* D-Glucose 1-phosphate <=> UDP-glucose. UTP + D-Glucose 1-phosphate <=> Diphosphate + UDP-glucose (R00289, EC 2.7.7.9). Catalysed by UTP--glucose-1-phosphate uridylyltransferase: amb0577, amb4451.
* N-Acetyl-alpha-D-glucosamine 1-phosphate => UDP-N-acetyl-alpha-D-glucosamine. UTP + N-Acetyl-alpha-D-glucosamine 1-phosphate <=> Diphosphate + UDP-N-acetyl-alpha-D-glucosamine (R00416, EC 2.7.7.23). Catalysed by bifunctional UDP-N-acetylglucosamine pyrophosphorylase / glucosamine-1-phosphate N-acetyltransferase: amb1280.

## Modules complete in this genome
* ADP-LDmanHep biosynthesis, sedoheptulose-7P => ADP-LDmanHep (M00064)
* dTDP-L-Rha biosynthesis, Glc-1P => dTDP-L-Rha (M00793)
* GDP-L-Fuc biosynthesis, GDP-Man => GDP-L-Fuc (M01016)
